Oxidative Phosphorylation in Kushneria avicenniae DSM 23439
Subsystem of EMBL GEMs Kushneria avicenniae DSM 23439, a genome-scale metabolic model of Kushneria avicenniae DSM 23439. It holds 33 reactions and 51 genes.
The model file names no subsystems; reactions are grouped by the subsystem or pathway that their identifiers have in BiGG, VMH, KEGG or MetaCyc, so a group may be only a fragment of its pathway.

- ADP [cytosol] + Phosphate [cytosol] + 4 H+ [periplasm] -> ATP [cytosol] + 3 H+ [cytosol] + H2O [cytosol]. ATP synthase (four protons for one ATP) (periplasm) (EC 3.6.3.14), encoded by WP_086621131.1 and WP_090132975.1 and WP_090132978.1 and WP_090132980.1 and WP_090132982.1 and WP_090132984.1 and WP_090132986.1 and WP_090132988.1.
- 2 H+ [cytosol] + 0.5 O2 [cytosol] + Ubiquinol-8 [cytosol] -> H2O [cytosol] + Ubiquinone-8 [cytosol] + 2 H+ [periplasm]. Cytochrome oxidase bd (ubiquinol-8: 2 protons) (periplasm), encoded by WP_090130850.1 and WP_090131921.1.
- 2.5 H+ [cytosol] + 0.5 O2 [cytosol] + Ubiquinol-8 [cytosol] -> H2O [cytosol] + Ubiquinone-8 [cytosol] + 2.5 H+ [extracellular space]. Cytochrome oxidase bo3 (ubiquinol-8: 2.5 protons), encoded by WP_090130843.1 and WP_090130844.1 and WP_090130845.1 and WP_090130846.1.
- 4 H+ [cytosol] + 0.5 O2 [cytosol] + Ubiquinol-8 [cytosol] -> H2O [cytosol] + Ubiquinone-8 [cytosol] + 4 H+ [periplasm]. Cytochrome oxidase bo3 (ubiquinol-8: 4 protons) (periplasm), encoded by (WP_090130843.1 and WP_090130844.1 and WP_090130845.1 and WP_090130846.1) or (WP_090130843.1 and WP_090130844.1 and WP_090130845.1 and WP_090133628.1).
- Glycerol 3-phosphate + Ubiquinone-8 -> Dihydroxyacetone phosphate + Ubiquinol-8 in the cytosol. Glycerol-3-phosphate dehydrogenase (ubiquinone-8), encoded by WP_090135805.1 or WP_090136213.1.
- Ubiquinone-8 [cytosol] + D-Glucose [extracellular space] + H2O [extracellular space] -> Ubiquinol-8 [cytosol] + D-Gluconate [extracellular space] + H+ [extracellular space]. Glucose dehydrogenase (ubiquinone-8 as acceptor), encoded by WP_090136248.1.
- Ubiquinone-8 [cytosol] + D-Glucose [periplasm] + H2O [periplasm] -> Ubiquinol-8 [cytosol] + D-Gluconate [periplasm] + H+ [periplasm]. Glucose dehydrogenase (ubiquinone-8 as acceptor) (periplasm), encoded by WP_090132587.1 or WP_090132840.1 or WP_090136248.1.
- D-Lactate + Ubiquinone-8 -> Pyruvate + Ubiquinol-8 in the cytosol. D-lactate dehydrogenase, encoded by WP_090133235.1.
- H2O + Pyruvate + Ubiquinone-8 -> Acetate + CO2 + Ubiquinol-8 in the cytosol. Pyruvate oxidase, encoded by WP_090132391.1.
- L-Lactate + Ubiquinone-8 -> Pyruvate + Ubiquinol-8 in the cytosol. L-Lactate dehydrogenase (ubiquinone) (EC 1.1.2.3), encoded by WP_090132615.1.
- 4 H+ [cytosol] + NADH [cytosol] + Ubiquinone-8 [cytosol] -> NAD+ [cytosol] + Ubiquinol-8 [cytosol] + 3 H+ [periplasm]. NADH dehydrogenase (ubiquinone-8 & 3 protons) (periplasm) (EC 1.6.5.3), encoded by WP_090132221.1 and WP_090132222.1 and WP_090132224.1 and WP_090132226.1 and WP_090132228.1 and WP_090132230.1 and WP_090132232.1 and WP_090132235.1 and WP_090132238.1 and WP_090132241.1 and WP_090132244.1 and WP_090132247.1 and WP_090132249.1.
- H+ + NADH + Ubiquinone-8 -> NAD+ + Ubiquinol-8 in the cytosol. NADH dehydrogenase (ubiquinone-8 ), encoded by WP_090135437.1.
- H+ + NADPH + Ubiquinone-8 -> NADP+ + Ubiquinol-8 in the cytosol. NADPH Quinone Reductase (Ubiquinone-8), encoded by WP_090130572.1 or WP_090133710.1.
- NAD+ + NADPH -> NADH + NADP+ in the cytosol. NAD transhydrogenase (EC 1.6.1.3), encoded by WP_090130148.1 or (WP_090134564.1 and WP_090134566.1).
- 2 H+ [cytosol] + Nitrate [cytosol] + Ubiquinol-8 [cytosol] -> H2O [cytosol] + Nitrite [cytosol] + Ubiquinone-8 [cytosol] + 2 H+ [extracellular space]. Nitrate reductase (Ubiquinol-8), no gene assigned.
- H+ + NADPH + Ubiquinone -> NADP+ + Ubiquinol in the cytosol. QRr, encoded by WP_090131022.1.
- Ubiquinone-8 + Succinate -> Fumarate + Ubiquinol-8 in the cytosol. Succinate dehydrogenase (irreversible), encoded by WP_090130556.1 and WP_090130558.1 and WP_090130560.1 and WP_090130822.1.
- NADH [cytosol] + NADP+ [cytosol] + 2 H+ [extracellular space] -> 2 H+ [cytosol] + NAD+ [cytosol] + NADPH [cytosol]. NAD(P) transhydrogenase (EC 1.6.1.1), encoded by WP_090134564.1 and WP_090134566.1.
- NADH [cytosol] + NADP+ [cytosol] + 2 H+ [periplasm] -> 2 H+ [cytosol] + NAD+ [cytosol] + NADPH [cytosol]. NAD(P) transhydrogenase (periplasm) (EC 1.6.1.1), encoded by WP_090134564.1 and WP_090134566.1.
- H+ + NADPH + Oxidized thioredoxin -> NADP+ + Reduced thioredoxin in the cytosol. Thioredoxin reductase (NADPH) (EC 1.8.1.9), encoded by WP_090131149.1 or (WP_090131030.1 and WP_090131149.1) or (WP_090131149.1 and WP_090131907.1).
- 2-Demethylmenaquinol 8 [cytosol] + Dimethyl sulfoxide [periplasm] -> 2-Demethylmenaquinone 8 [cytosol] + Dimethyl sulfide [periplasm] + H2O [periplasm]. Dimethyl sulfoxide reductase (Demethylmenaquinol 8) (periplasm), no gene assigned.
- 2-Demethylmenaquinone 8 + Glycerol 3-phosphate -> 2-Demethylmenaquinol 8 + Dihydroxyacetone phosphate in the cytosol. Glycerol-3-phosphate dehydrogenase (demethylmenaquinone-8) (EC 1.1.99.5), encoded by WP_090135805.1.
- 2-Demethylmenaquinol 8 [cytosol] + Tetrathionate [periplasm] -> 2-Demethylmenaquinone 8 [cytosol] + 2 H+ [periplasm] + 2 Thiosulfate [periplasm]. Tetrathionate Dehydrogenase Demethylmenaquinol 8 periplasm, no gene assigned.
- 2-Demethylmenaquinone 8 [cytosol] + 4 H+ [cytosol] + NADH [cytosol] -> 2-Demethylmenaquinol 8 [cytosol] + NAD+ [cytosol] + 3 H+ [periplasm]. NADH dehydrogenase (demethylmenaquinone-8 & 3 protons) (periplasm) (EC 1.6.5.3), encoded by WP_090132221.1 and WP_090132222.1 and WP_090132224.1 and WP_090132226.1 and WP_090132228.1 and WP_090132230.1 and WP_090132232.1 and WP_090132235.1 and WP_090132238.1 and WP_090132241.1 and WP_090132244.1 and WP_090132247.1 and WP_090132249.1.
- 2-Demethylmenaquinol 8 [cytosol] + H+ [periplasm] + Trimethylamine N-oxide [periplasm] -> 2-Demethylmenaquinone 8 [cytosol] + H2O [periplasm] + Trimethylamine [periplasm]. Trimethylamine N-oxide reductase (demethylmenaquinol 8) (periplasm), no gene assigned.
- 2-Demethylmenaquinone 8 + H+ + NADH -> 2-Demethylmenaquinol 8 + NAD+ in the cytosol. NADH dehydrogenase (demethylmenaquinone-8 & 0 protons), encoded by WP_090135437.1.
- 2-Demethylmenaquinone 8 + H+ + NADPH -> 2-Demethylmenaquinol 8 + NADP+ in the cytosol. NADPH Quinone Reductase (2-Demethylmenaquinone-8), encoded by WP_090133710.1.
- Glycerol 3-phosphate + Menaquinone 8 -> Dihydroxyacetone phosphate + Menaquinol 8 in the cytosol. Glycerol-3-phosphate dehydrogenase (menaquinone-8), encoded by WP_090135805.1.
- 2 H+ [cytosol] + Menaquinol 8 [cytosol] + Nitrate [cytosol] -> H2O [cytosol] + Menaquinone 8 [cytosol] + Nitrite [cytosol] + 2 H+ [periplasm]. Nitrate reductase (Menaquinol-8) (periplasm), no gene assigned.
- L-Lactate + Menaquinone 8 -> Menaquinol 8 + Pyruvate in the cytosol. L-Lactate dehydrogenase (menaquinone) (EC 1.1.2.3), encoded by WP_090132615.1.
- H+ + Menaquinone 8 + NADH -> Menaquinol 8 + NAD+ in the cytosol. NADH dehydrogenase (menaquinone-8 & 0 protons), encoded by WP_090135437.1 or WP_090135794.1.
- 4 H+ [cytosol] + Menaquinone 8 [cytosol] + NADH [cytosol] -> Menaquinol 8 [cytosol] + NAD+ [cytosol] + 3 H+ [periplasm]. NADH dehydrogenase (menaquinone-8 & 3 protons) (periplasm) (EC 1.6.5.3), encoded by WP_090132221.1 and WP_090132222.1 and WP_090132224.1 and WP_090132226.1 and WP_090132228.1 and WP_090132230.1 and WP_090132232.1 and WP_090132235.1 and WP_090132238.1 and WP_090132241.1 and WP_090132244.1 and WP_090132247.1 and WP_090132249.1.
- H+ + Menaquinone 8 + NADPH -> Menaquinol 8 + NADP+ in the cytosol. NADPH Quinone Reductase (Menaquinone-8), encoded by WP_090133710.1 or WP_090135794.1.